Organism: Rhodotorula taiwanensis. Proteins placed by automatic annotation (unreviewed entries).

Sub-pathway: AMP from IMP
Step 1 of 2: adenylosuccinate synthase (EC 6.3.4.4). Genes: BMF94_5201 (A0A2S5B4Y3)
  IMP + L-aspartate + GTP = N(6)-(1,2-dicarboxyethyl)-AMP + GDP + phosphate + 2 H(+) [RHEA:15753]
Step 2 of 2: adenylosuccinate lyase (EC 4.3.2.2). Genes: BMF94_0090 (A0A2S5BJA0)
  N(6)-(1,2-dicarboxyethyl)-AMP = fumarate + AMP [RHEA:16853]
  (2S)-2-[5-amino-1-(5-phospho-beta-D-ribosyl)imidazole-4-carboxamido]succinate = 5-amino-1-(5-phospho-beta-D-ribosyl)imidazole-4-carboxamide + fumarate [RHEA:23920]

Pathway: AMP biosynthesis via de novo pathway (purine metabolism) in Rhodotorula taiwanensis.
